Organism: Chinchilla lanigera
Source: Rat Genome Database Pathway Ontology annotations
Evidence codes: ISO sequence orthology

Genes annotated directly (9):
- Aqp7 (aquaporin 7): ISO PMID:19096774
- Aqp9 (aquaporin 9): ISO PMID:19096774
- Aqp5 (aquaporin 5): ISO PMID:19096774
- Aqp1 (aquaporin 1 (Colton blood group)): ISO PMID:19096774
- Aqp2 (aquaporin 2): ISO PMID:19096774
- Aqp4 (aquaporin 4): ISO PMID:19096774
- Aqp6 (aquaporin 6): ISO PMID:19096774
- Aqp3 (aquaporin 3 (Gill blood group)): ISO PMID:19096774
- Aqp10 (aquaporin 10): ISO PMID:19096774

Pathway: water transport pathway
The pathways by which water flows into and out of the cell and into and out of sub-cellular compartments for multi-cellular organisms, mediated by members of the aquaporin family of water channels (WCP). The 13 members identified in mammals are grouped into three subfamilies: aquaporins, selective for water; aquaglyceroporins, permeable to both water and small molecules; superaquaporins, the sub-cellular aquaporins. WCPs belong to the superfamily of major intrinsic proteins (MIPs).
Identifier: PW:0000419
Parent terms: is a transport pathway
